A KEGG organism pathway
Organism: Corynebacterium endometrii (Prokaryotes > Bacteria > Actinomycetota > Corynebacterium)
Projected from a reference pathway through KEGG orthologs, so not all of it need apply to this organism.

[Reaction sequence 1 (genes listed for only part of it)]
Step 1: Acetyl-CoA + Oxaloacetate <=> Citrate. Citrate + CoA <=> Acetyl-CoA + H2O + Oxaloacetate (R00351, EC 2.3.3.1, 2.3.3.5). Catalysed by citrate synthase: gltA2 (CENDO_03310); 2-methylcitrate synthase: prpC2 (CENDO_02560).
Step 2: Citrate <=> cis-Aconitate. Citrate <=> cis-Aconitate + H2O (R01325, EC 4.2.1.3). Catalysed by aconitate hydratase: acn (CENDO_05910).
Step 3: cis-Aconitate <=> Isocitrate. Isocitrate <=> cis-Aconitate + H2O (R01900, EC 4.2.1.3). Catalysed by aconitate hydratase: acn.
Step 4: Isocitrate => Glyoxylate. Reaction R00479. No gene is listed for this step.
Step 5: Acetyl-CoA + Glyoxylate => (S)-Malate. Reaction R00472 or R00473 then R10612. No gene is listed for this step.
Step 6: (S)-Malate <=> Oxaloacetate. (S)-Malate + NAD+ <=> Oxaloacetate + NADH + H+ (R00342, EC 1.1.1.37). Catalysed by malate dehydrogenase: mdh (CENDO_08785).

[Further reactions]
  Acetyl-CoA => Acetoacetyl-CoA. 2 Acetyl-CoA <=> CoA + Acetoacetyl-CoA (R00238, EC 2.3.1.9). Catalysed by acetyl-CoA C-acetyltransferase: CENDO_01325, bktB (CENDO_02040), fadI (CENDO_03175).
  Propanoyl-CoA => (S)-Methylmalonyl-CoA. ATP + Propanoyl-CoA + HCO3- <=> ADP + Orthophosphate + (S)-Methylmalonyl-CoA (R01859, EC 6.4.1.3). Catalysed by acetyl-CoA/propionyl-CoA/long-chain acyl-CoA carboxylase, biotin carboxylase, biotin carboxyl carrier protein: accC (CENDO_02575), cfiB2 (CENDO_09540); propionyl-CoA/long-chain acyl-CoA carboxylase carboxyl transferase subunit: accD1 (CENDO_02610), accD2 (CENDO_02615); acyl-CoA carboxylase epsilon subunit: CENDO_02605.
  2-Phosphoglycolate => Glycolate. 2-Phosphoglycolate + H2O <=> Glycolate + Orthophosphate (R01334, EC 3.1.3.18). Catalysed by phosphoglycolate phosphatase: CENDO_08110.
  Hydrogen peroxide => Oxygen. 2 Hydrogen peroxide <=> Oxygen + 2 H2O (R00009, EC 1.11.1.6). Catalysed by catalase: katA (CENDO_01055).
  Glycine => L-Serine. 5,10-Methylenetetrahydrofolate + Glycine + H2O <=> Tetrahydrofolate + L-Serine (R00945, EC 2.1.2.1). Catalysed by glycine hydroxymethyltransferase: glyA1 (CENDO_04145).
  Glycine => Ammonia. Glycine + Tetrahydrofolate + NAD+ <=> 5,10-Methylenetetrahydrofolate + Ammonia + CO2 + NADH + H+ (R01221, EC 1.4.1.27). Catalysed by glycine cleavage system P protein (glycine dehydrogenase): gcvP (CENDO_07855); dihydrolipoyl dehydrogenase: lpd (CENDO_01400); glycine cleavage system T protein (aminomethyltransferase): gcvT (CENDO_07860); glycine cleavage system H protein: gcvH (CENDO_07865).
  L-Glutamate => L-threo-3-Methylaspartate. L-threo-3-Methylaspartate <=> L-Glutamate (R00262, EC 5.4.99.1). Catalysed by methylaspartate mutase sigma subunit: CENDO_08575.
  Formate <=> CO2. Formate + NAD+ <=> H+ + CO2 + NADH (R00519, EC 1.17.1.9). Catalysed by formate dehydrogenase major subunit: fdhA (CENDO_04275), fdnG (CENDO_04280); formate dehydrogenase iron-sulfur subunit: fdnH (CENDO_04285).
  2-Oxoglutarate + Glyoxylate => 2-Hydroxy-3-oxoadipate. 2-Hydroxy-3-oxoadipate + CO2 <=> 2-Oxoglutarate + Glyoxylate (R00474, EC 2.2.1.5). Catalysed by multifunctional 2-oxoglutarate metabolism enzyme: odhA (CENDO_04505).
  L-Glutamate => L-Glutamine. ATP + L-Glutamate + Ammonia <=> ADP + Orthophosphate + L-Glutamine (R00253, EC 6.3.1.2). Catalysed by glutamine synthetase: glnA1 (CENDO_07895), glnA2 (CENDO_08060).
  D-Glycerate => 2-Phospho-D-glycerate. D-Glycerate + ATP <=> 2-Phospho-D-glycerate + ADP (R08572, EC 2.7.1.165). Catalysed by glycerate 2-kinase: garK (CENDO_07335).
  Acetate => Acetyl-CoA. ATP + Acetate + CoA <=> AMP + Diphosphate + Acetyl-CoA (R00235, EC 6.2.1.1). Catalysed by acetyl-CoA synthetase: acsA (CENDO_01305).
  N-Formylderivatives => Formate. Formamide + H2O <=> Formate + Ammonia (R00524, EC 3.5.1.49). Catalysed by formamidase: amiF (CENDO_04930).

[Compounds on the reference map, across all species]
Oxygen; CO2; Ammonia; Pyruvate; Acetyl-CoA; L-Glutamate; 2-Oxoglutarate; Hydrogen peroxide; Acetate; Oxaloacetate; Glycine; Succinate; Glyoxylate; Formate; L-Glutamine; L-Serine; Succinyl-CoA; Propanoyl-CoA; Glycerone phosphate; Butanoyl-CoA; (S)-Malate; Citrate; Glycolate; Hydroxypyruvate; 3-Phospho-D-glycerate; Oxalate; D-Glycerate; Glycolaldehyde; Isocitrate; Oxalyl-CoA; Acetoacetyl-CoA; cis-Aconitate; meso-Tartaric acid; 2-Phospho-D-glycerate; (S)-Methylmalonyl-CoA; Formyl-CoA; Crotonoyl-CoA; Pentanoyl-CoA; (R,R)-Tartaric acid; Dihydroxyfumarate; 2-Phosphoglycolate; 4-Hydroxy-2-oxoglutarate; 2-Hydroxy-3-oxopropanoate; D-Ribulose 1,5-bisphosphate; (R)-Methylmalonyl-CoA; Ethylene glycol; Mesaconate; 3-Ethylmalate; 3-Oxalomalate; 3-Propylmalate; Formyl phosphate; 2-Hydroxy-3-oxoadipate; 2-Hydroxy-3-oxosuccinate; trans-2,3-Epoxysuccinate; (R)-3-Hydroxybutanoyl-CoA; L-threo-3-Methylaspartate; L-Malyl-CoA; L-erythro-3-Methylmalyl-CoA; 2-Methylfumaryl-CoA; N-Formylderivatives; (2S)-Ethylmalonyl-CoA; (2S)-Methylsuccinyl-CoA; (2R)-Ethylmalonyl-CoA; D-Ribulose 1-phosphate

The pathway described above: Glyoxylate and dicarboxylate metabolism - Corynebacterium endometrii
KEGG pathway cee00630
Class: Metabolism > Carbohydrate metabolism

[Modules complete in this genome]
  Glycine cleavage system (M00621)

[Related pathways]
  Glycolysis / Gluconeogenesis; Citrate cycle (TCA cycle); Pentose phosphate pathway; Ascorbate and aldarate metabolism; Fatty acid degradation; Purine metabolism; Alanine, aspartate and glutamate metabolism; Glycine, serine and threonine metabolism; Pyruvate metabolism; Carbon fixation by Calvin cycle; Vitamin B6 metabolism; Nitrogen metabolism
